A KEGG organism pathway
Organism: Yersinia rochesterensis (Prokaryotes > Bacteria > Enterobacteria > Yersinia)
Genes are placed on KEGG's reference pathway by orthology. The organism may not use every step.

Reaction sequence 1:
1) 5-Phospho-alpha-D-ribose 1-diphosphate + L-Glutamine => 5-Phosphoribosylamine. 5-Phosphoribosylamine + Diphosphate + L-Glutamate <=> L-Glutamine + 5-Phospho-alpha-D-ribose 1-diphosphate + H2O (R01072, EC 2.4.2.14). Catalysed by amidophosphoribosyltransferase: purF (CH54_3899).
2) 5-Phosphoribosylamine => 5'-Phosphoribosylglycinamide. ATP + 5-Phosphoribosylamine + Glycine <=> ADP + Orthophosphate + 5'-Phosphoribosylglycinamide (R04144, EC 6.3.4.13). Catalysed by phosphoribosylamine---glycine ligase: purD (CH54_2895).
3) 5'-Phosphoribosylglycinamide => 5'-Phosphoribosyl-N-formylglycinamide. 10-Formyltetrahydrofolate + 5'-Phosphoribosylglycinamide <=> Tetrahydrofolate + 5'-Phosphoribosyl-N-formylglycinamide (R04325, EC 2.1.2.2). Catalysed by phosphoribosylglycinamide formyltransferase 1: purN (CH54_1355). Alternatively: Formate + ATP + 5'-Phosphoribosylglycinamide <=> ADP + Orthophosphate + 5'-Phosphoribosyl-N-formylglycinamide (R06974, EC 6.3.1.21). Catalysed by phosphoribosylglycinamide formyltransferase 2: purT (CH54_170).
4) 5'-Phosphoribosyl-N-formylglycinamide => 2-(Formamido)-N1-(5'-phosphoribosyl)acetamidine. ATP + 5'-Phosphoribosyl-N-formylglycinamide + L-Glutamine + H2O <=> ADP + Orthophosphate + 2-(Formamido)-N1-(5'-phosphoribosyl)acetamidine + L-Glutamate (R04463, EC 6.3.5.3). Catalysed by phosphoribosylformylglycinamidine synthase: purL (CH54_1484).
5) 2-(Formamido)-N1-(5'-phosphoribosyl)acetamidine => Aminoimidazole ribotide. ATP + 2-(Formamido)-N1-(5'-phosphoribosyl)acetamidine <=> ADP + Orthophosphate + Aminoimidazole ribotide (R04208, EC 6.3.3.1). Catalysed by phosphoribosylformylglycinamidine cyclo-ligase: purM (CH54_1354).
6) Aminoimidazole ribotide => 5-Carboxyamino-1-(5-phospho-D-ribosyl)imidazole. ATP + Aminoimidazole ribotide + HCO3- <=> ADP + Orthophosphate + 5-Carboxyamino-1-(5-phospho-D-ribosyl)imidazole (R07404, EC 6.3.4.18). Catalysed by 5-(carboxyamino)imidazole ribonucleotide synthase: purK (CH54_3757).
7) 5-Carboxyamino-1-(5-phospho-D-ribosyl)imidazole <=> 1-(5-Phospho-D-ribosyl)-5-amino-4-imidazolecarboxylate (R07405, EC 5.4.99.18). Catalysed by 5-(carboxyamino)imidazole ribonucleotide mutase: purE (CH54_3758).
8) 1-(5-Phospho-D-ribosyl)-5-amino-4-imidazolecarboxylate <=> 1-(5'-Phosphoribosyl)-5-amino-4-(N-succinocarboxamide)-imidazole. ATP + 1-(5-Phospho-D-ribosyl)-5-amino-4-imidazolecarboxylate + L-Aspartate <=> ADP + Orthophosphate + 1-(5'-Phosphoribosyl)-5-amino-4-(N-succinocarboxamide)-imidazole (R04591, EC 6.3.2.6). Catalysed by phosphoribosylaminoimidazole-succinocarboxamide synthase: purC (CH54_1343).
9) 1-(5'-Phosphoribosyl)-5-amino-4-(N-succinocarboxamide)-imidazole <=> 1-(5'-Phosphoribosyl)-5-amino-4-imidazolecarboxamide. 1-(5'-Phosphoribosyl)-5-amino-4-(N-succinocarboxamide)-imidazole <=> Fumarate + 1-(5'-Phosphoribosyl)-5-amino-4-imidazolecarboxamide (R04559, EC 4.3.2.2). Catalysed by adenylosuccinate lyase: purB (CH54_114).
10) 1-(5'-Phosphoribosyl)-5-amino-4-imidazolecarboxamide => 1-(5'-Phosphoribosyl)-5-formamido-4-imidazolecarboxamide. 10-Formyltetrahydrofolate + 1-(5'-Phosphoribosyl)-5-amino-4-imidazolecarboxamide <=> Tetrahydrofolate + 1-(5'-Phosphoribosyl)-5-formamido-4-imidazolecarboxamide (R04560, EC 2.1.2.3). Catalysed by phosphoribosylaminoimidazolecarboxamide formyltransferase / IMP cyclohydrolase: purH (CH54_2896).
11) 1-(5'-Phosphoribosyl)-5-formamido-4-imidazolecarboxamide <=> IMP. IMP + H2O <=> 1-(5'-Phosphoribosyl)-5-formamido-4-imidazolecarboxamide (R01127, EC 3.5.4.10). Catalysed by phosphoribosylaminoimidazolecarboxamide formyltransferase / IMP cyclohydrolase: purH.

Reaction sequence 2:
1) IMP => Xanthosine 5'-phosphate. IMP + NAD+ + H2O <=> Xanthosine 5'-phosphate + NADH + H+ (R01130, EC 1.1.1.205). Catalysed by IMP dehydrogenase: guaB (CH54_1441).
2) Xanthosine 5'-phosphate => GMP. ATP + Xanthosine 5'-phosphate + Ammonia <=> AMP + Diphosphate + GMP (R01230, EC 6.3.5.2). Catalysed by GMP synthase (glutamine-hydrolysing): guaA (CH54_1440). Alternatively: ATP + Xanthosine 5'-phosphate + L-Glutamine + H2O <=> AMP + Diphosphate + GMP + L-Glutamate (R01231, EC 6.3.5.2). Catalysed by GMP synthase (glutamine-hydrolysing): guaA.
3) GMP <=> GDP. ATP + GMP <=> ADP + GDP (R00332, EC 2.7.4.8). Catalysed by guanylate kinase: gmk (CH54_2582).
4) GDP <=> GTP. ATP + GDP <=> ADP + GTP (R00330, EC 2.7.4.6). Catalysed by nucleoside-diphosphate kinase: CH54_1453.

Reaction sequence 3:
1) IMP => N6-(1,2-Dicarboxyethyl)-AMP. GTP + IMP + L-Aspartate <=> GDP + Orthophosphate + N6-(1,2-Dicarboxyethyl)-AMP (R01135, EC 6.3.4.4). Catalysed by adenylosuccinate synthase: purA (CH54_2033).
2) N6-(1,2-Dicarboxyethyl)-AMP => AMP. N6-(1,2-Dicarboxyethyl)-AMP <=> Fumarate + AMP (R01083, EC 4.3.2.2). Catalysed by adenylosuccinate lyase: purB.
3) AMP <=> ADP. ATP + AMP <=> 2 ADP (R00127, EC 2.7.4.3). Catalysed by adenylate kinase: CH54_3731.
4) ADP <=> ATP. ATP + NDP <=> ADP + Nucleoside triphosphate (R00331, EC 2.7.4.6). Catalysed by nucleoside-diphosphate kinase: CH54_1453.

Reaction sequence 4:
1) ADP => dADP. dADP + Thioredoxin disulfide + H2O <=> Thioredoxin + ADP (R02017, EC 1.17.4.1). Catalysed by ribonucleoside-diphosphate reductase alpha chain: CH54_1579, CH54_3963; ribonucleoside-diphosphate reductase beta chain: CH54_3962, CH54_1580.
2) dADP <=> dATP. ATP + dADP <=> ADP + dATP (R01137, EC 2.7.4.6). Catalysed by nucleoside-diphosphate kinase: CH54_1453.
3) New starting compound: GDP => dGDP. dGDP + Thioredoxin disulfide + H2O <=> GDP + Thioredoxin (R02019, EC 1.17.4.1). Catalysed by ribonucleoside-diphosphate reductase alpha chain: CH54_1579, CH54_3963; ribonucleoside-diphosphate reductase beta chain: CH54_3962, CH54_1580.
4) dGDP <=> dGTP. ATP + dGDP <=> ADP + dGTP (R01857, EC 2.7.4.6). Catalysed by nucleoside-diphosphate kinase: CH54_1453.
5) New starting compound: CDP => dCDP. dCDP + Thioredoxin disulfide + H2O <=> Thioredoxin + CDP (R02024, EC 1.17.4.1). Catalysed by ribonucleoside-diphosphate reductase alpha chain: CH54_1579, CH54_3963; ribonucleoside-diphosphate reductase beta chain: CH54_3962, CH54_1580.
6) dCDP => dCTP. ATP + dCDP <=> ADP + dCTP (R02326, EC 2.7.4.6). Catalysed by nucleoside-diphosphate kinase: CH54_1453.
7) New starting compound: UDP => dUDP. dUDP + Thioredoxin disulfide + H2O <=> Thioredoxin + UDP (R02018, EC 1.17.4.1). Catalysed by ribonucleoside-diphosphate reductase alpha chain: CH54_1579, CH54_3963; ribonucleoside-diphosphate reductase beta chain: CH54_3962, CH54_1580.
8) dUDP => dUTP. ATP + dUDP <=> ADP + dUTP (R02331, EC 2.7.4.6). Catalysed by nucleoside-diphosphate kinase: CH54_1453.

Reaction sequence 5 (genes listed for only part of it):
1) AMP => IMP. Reaction R00181. No gene is listed for this step.
2) IMP => Inosine. IMP + H2O <=> Inosine + Orthophosphate (R01126, EC 3.1.3.5, 3.1.3.-). Catalysed by 5'-nucleotidase: CH54_1187; 5'/3'-nucleotidase: surE (CH54_1683); 5'-nucleotidase / UDP-sugar diphosphatase: CH54_3745; GMP/IMP 5'-nucleotidase: CH54_2315.
3) From the substrate of step 1: AMP => Adenosine. AMP + H2O <=> Adenosine + Orthophosphate (R00183, EC 3.1.3.5). Catalysed by 5'-nucleotidase: CH54_1187; 5'/3'-nucleotidase: surE; 5'-nucleotidase / UDP-sugar diphosphatase: CH54_3745.
4) Adenosine => Inosine. Adenosine + H2O <=> Inosine + Ammonia (R01560, EC 3.5.4.4). Catalysed by adenosine deaminase: add (CH54_449); purine-nucleoside/S-methyl-5'-thioadenosine phosphorylase / adenosine deaminase: CH54_1601.
5) Inosine <=> Hypoxanthine. Inosine + Orthophosphate <=> Hypoxanthine + alpha-D-Ribose 1-phosphate (R01863, EC 2.4.2.1). Catalysed by purine-nucleoside phosphorylase: xapA (CH54_914); purine-nucleoside phosphorylase: deoD (CH54_1865); purine-nucleoside/S-methyl-5'-thioadenosine phosphorylase / adenosine deaminase: CH54_1601; purine/pyrimidine-nucleoside phosphorylase: CH54_3637.
6) Hypoxanthine => Xanthine. Reaction R01768 or R01769. No gene is listed for this step.
7) Xanthine => Urate. Reaction R02103 or R02107. No gene is listed for this step.

Reaction sequence 6 (genes listed for only part of it):
1) GMP => Guanosine. GMP + H2O <=> Guanosine + Orthophosphate (R01227, EC 3.1.3.5, 3.1.3.-). Catalysed by 5'-nucleotidase: CH54_1187; 5'/3'-nucleotidase: surE; 5'-nucleotidase / UDP-sugar diphosphatase: CH54_3745; GMP/IMP 5'-nucleotidase: CH54_2315.
2) Guanosine <=> Guanine. Guanosine + Orthophosphate <=> Guanine + alpha-D-Ribose 1-phosphate (R02147, EC 2.4.2.1). Catalysed by purine-nucleoside phosphorylase: xapA; purine-nucleoside phosphorylase: deoD; purine-nucleoside/S-methyl-5'-thioadenosine phosphorylase / adenosine deaminase: CH54_1601; purine/pyrimidine-nucleoside phosphorylase: CH54_3637.
3) Guanine => Xanthine. Reaction R01676. No gene is listed for this step.
4) Xanthine => Urate. Reaction R02103 or R02107. No gene is listed for this step.

Further reactions:
  D-Ribose 5-phosphate => 5-Phospho-alpha-D-ribose 1-diphosphate. ATP + D-Ribose 5-phosphate <=> AMP + 5-Phospho-alpha-D-ribose 1-diphosphate (R01049, EC 2.7.6.1). Catalysed by ribose-phosphate pyrophosphokinase: prs (CH54_659).
  1-(5'-Phosphoribosyl)-5-amino-4-imidazolecarboxamide <=> 5-Amino-4-imidazolecarboxyamide. 1-(5'-Phosphoribosyl)-5-amino-4-imidazolecarboxamide + Diphosphate <=> 5-Amino-4-imidazolecarboxyamide + 5-Phospho-alpha-D-ribose 1-diphosphate (R04378, EC 2.4.2.7). Catalysed by adenine phosphoribosyltransferase: apt (CH54_3726).
  AMP => Adenine. AMP + H2O <=> Adenine + D-Ribose 5-phosphate (R00182, EC 3.2.2.4). Catalysed by AMP nucleosidase: amn (CH54_398); pyrimidine/purine-5'-nucleotide nucleosidase: CH54_3510.
  Hypoxanthine => IMP. IMP + Diphosphate <=> Hypoxanthine + 5-Phospho-alpha-D-ribose 1-diphosphate (R01132, EC 2.4.2.8). Catalysed by hypoxanthine phosphoribosyltransferase: hpt (CH54_1739).
  Adenine <=> Deoxyadenosine. Deoxyadenosine + Orthophosphate <=> Adenine + 2-Deoxy-D-ribose 1-phosphate (R02557, EC 2.4.2.1). Catalysed by purine-nucleoside phosphorylase: xapA; purine-nucleoside phosphorylase: deoD.
  dAMP <=> dADP. ATP + dAMP <=> ADP + dADP (R01547, EC 2.7.4.3). Catalysed by adenylate kinase: CH54_3731.
  dAMP <=> Deoxyadenosine. dAMP + H2O <=> Deoxyadenosine + Orthophosphate (R02088, EC 3.1.3.5, 3.1.3.89). Catalysed by 5'-nucleotidase: CH54_1187; 5'/3'-nucleotidase: surE; 5'-deoxynucleotidase: CH54_3921; 5'-nucleotidase / UDP-sugar diphosphatase: CH54_3745.
  Deoxyadenosine => Deoxyinosine. Deoxyadenosine + H2O <=> Deoxyinosine + Ammonia (R02556, EC 3.5.4.4). Catalysed by adenosine deaminase: add.
  Deoxyinosine <=> Hypoxanthine. Deoxyinosine + Orthophosphate <=> Hypoxanthine + 2-Deoxy-D-ribose 1-phosphate (R02748, EC 2.4.2.1). Catalysed by purine-nucleoside phosphorylase: xapA; purine-nucleoside phosphorylase: deoD.
  AMP <=> Adenine. AMP + Diphosphate <=> Adenine + 5-Phospho-alpha-D-ribose 1-diphosphate (R00190, EC 2.4.2.7). Catalysed by adenine phosphoribosyltransferase: apt.
  Inosine <=> IMP. ATP + Inosine <=> ADP + IMP (R01131, EC 2.7.1.73). Catalysed by inosine kinase: CH54_3742.
  Adenosine <=> Adenine. Adenosine + Orthophosphate <=> Adenine + alpha-D-Ribose 1-phosphate (R01561, EC 2.4.2.1). Catalysed by purine-nucleoside phosphorylase: xapA; purine-nucleoside phosphorylase: deoD; purine-nucleoside/S-methyl-5'-thioadenosine phosphorylase / adenosine deaminase: CH54_1601; purine/pyrimidine-nucleoside phosphorylase: CH54_3637.
  Xanthine => Xanthosine 5'-phosphate. Xanthosine 5'-phosphate + Diphosphate <=> Xanthine + 5-Phospho-alpha-D-ribose 1-diphosphate (R02142, EC 2.4.2.22, 2.4.2.8). Catalysed by hypoxanthine phosphoribosyltransferase: hpt; xanthine phosphoribosyltransferase: CH54_3613.
  Xanthosine 5'-phosphate => Xanthosine. Xanthosine 5'-phosphate + H2O <=> Xanthosine + Orthophosphate (R02719, EC 3.1.3.5). Catalysed by 5'-nucleotidase: CH54_1187; 5'/3'-nucleotidase: surE; 5'-nucleotidase / UDP-sugar diphosphatase: CH54_3745.
  Xanthosine <=> Xanthine. Xanthosine + Orthophosphate <=> Xanthine + alpha-D-Ribose 1-phosphate (R02297, EC 2.4.2.1). Catalysed by purine-nucleoside phosphorylase: xapA; purine-nucleoside phosphorylase: deoD; purine/pyrimidine-nucleoside phosphorylase: CH54_3637.
  Urea => HCO3- + Ammonia. Urea + 2 H2O <=> HCO3- + 2 Ammonia (R13420, EC 3.5.1.5). Catalysed by urease subunit alpha: ureC (CH54_1555); urease subunit beta: ureB (CH54_1556); urease subunit gamma: ureA (CH54_1557).
  P1,P4-Bis(5'-adenosyl)tetraphosphate => ADP. P1,P4-Bis(5'-adenosyl)tetraphosphate + H2O <=> 2 ADP (R00125, EC 3.6.1.41). Catalysed by bis(5'-nucleosyl)-tetraphosphatase (symmetrical): apaH (CH54_1819).
  ATP => AMP. ATP + H2O <=> AMP + Diphosphate (R00087, EC 3.6.1.9). Catalysed by nucleoside triphosphate diphosphatase: CH54_1709.
  ATP => 3',5'-Cyclic AMP. ATP <=> 3',5'-Cyclic AMP + Diphosphate (R00089, EC 4.6.1.1). Catalysed by adenylate cyclase, class 1: CH54_2773; adenylate cyclase, class 2: CH54_1082.
  3',5'-Cyclic AMP => AMP. 3',5'-Cyclic AMP + H2O <=> AMP (R00191, EC 3.1.4.17, 3.1.4.53). Catalysed by 3',5'-cyclic-nucleotide phosphodiesterase: CH54_1160; 3',5'-cyclic-AMP phosphodiesterase: CH54_3124.
  ATP => dATP. ATP + Formate <=> dATP + CO2 + H2O (R11634, EC 1.1.98.6). Catalysed by ribonucleoside-triphosphate reductase (formate): nrdD (CH54_1943).
  GMP => IMP. IMP + Ammonia + NADP+ <=> GMP + NADPH + H+ (R01134, EC 1.7.1.7). Catalysed by GMP reductase: guaC (CH54_1765).
  GMP <=> Guanosine. ATP + Guanosine <=> ADP + GMP (R01228, EC 2.7.1.73). Catalysed by inosine kinase: CH54_3742.
  Guanine => GMP. GMP + Diphosphate <=> Guanine + 5-Phospho-alpha-D-ribose 1-diphosphate (R01229, EC 2.4.2.22, 2.4.2.8). Catalysed by hypoxanthine phosphoribosyltransferase: hpt; xanthine phosphoribosyltransferase: CH54_3613.
  dGTP => dGMP. dGTP + H2O <=> dGMP + Diphosphate (R01855, EC 3.6.1.-). Catalysed by XTP/dITP diphosphohydrolase: rdgB (CH54_3367).
  dGMP <=> Deoxyguanosine. dGMP + H2O <=> Deoxyguanosine + Orthophosphate (R01968, EC 3.1.3.5, 3.1.3.89). Catalysed by 5'-nucleotidase: CH54_1187; 5'/3'-nucleotidase: surE; 5'-deoxynucleotidase: CH54_3921; 5'-nucleotidase / UDP-sugar diphosphatase: CH54_3745.
  dGMP <=> dGDP. ATP + dGMP <=> ADP + dGDP (R02090, EC 2.7.4.8). Catalysed by guanylate kinase: gmk.
  N6-Succino-2-amino-2'-deoxyadenylate => dZMP. N6-Succino-2-amino-2'-deoxyadenylate <=> dZMP + Fumarate (R12851, EC 4.3.2.2). Catalysed by adenylosuccinate lyase: purB.
  dZMP => dZDP. dZMP + ATP <=> dZDP + ADP (R12852, EC 2.7.4.8). Catalysed by guanylate kinase: gmk.
  dZDP => dZTP. dZDP + ATP <=> dZTP + ADP (R12853, EC 2.7.4.6). Catalysed by nucleoside-diphosphate kinase: CH54_1453.
  Deoxyguanosine <=> Guanine. Deoxyguanosine + Orthophosphate <=> Guanine + 2-Deoxy-D-ribose 1-phosphate (R01969, EC 2.4.2.1). Catalysed by purine-nucleoside phosphorylase: xapA; purine-nucleoside phosphorylase: deoD.
  dGTP => Deoxyguanosine. dGTP + H2O <=> Deoxyguanosine + Triphosphate (R01856, EC 3.1.5.1). Catalysed by dGTPase: dgt (CH54_1713).
  GTP => GMP. GTP + H2O <=> GMP + Diphosphate (R00426, EC 3.6.1.9). Catalysed by nucleoside triphosphate diphosphatase: CH54_1709.
  GTP => Guanosine 3'-diphosphate 5'-triphosphate. ATP + GTP <=> AMP + Guanosine 3'-diphosphate 5'-triphosphate (R00429, EC 2.7.6.5). Catalysed by GTP pyrophosphokinase: CH54_1710; GTP diphosphokinase / guanosine-3',5'-bis(diphosphate) 3'-diphosphatase: CH54_2580.
  Guanosine 3'-diphosphate 5'-triphosphate <=> Guanosine 3',5'-bis(diphosphate). Guanosine 3'-diphosphate 5'-triphosphate + H2O <=> Guanosine 3',5'-bis(diphosphate) + Orthophosphate (R03409, EC 3.6.1.11, 3.6.1.40). Catalysed by exopolyphosphatase / guanosine-5'-triphosphate,3'-diphosphate pyrophosphatase: CH54_2746, CH54_1362.
  Guanosine 3',5'-bis(diphosphate) <=> GDP. Guanosine 3',5'-bis(diphosphate) + H2O <=> GDP + Diphosphate (R00336, EC 3.1.7.2). Catalysed by GTP diphosphokinase / guanosine-3',5'-bis(diphosphate) 3'-diphosphatase: CH54_2580.
  GTP => 3',5'-Cyclic GMP. GTP <=> 3',5'-Cyclic GMP + Diphosphate (R00434, EC 4.6.1.1). Catalysed by adenylate cyclase, class 1: CH54_2773; adenylate cyclase, class 2: CH54_1082.
  3',5'-Cyclic GMP => GMP. 3',5'-Cyclic GMP + H2O <=> GMP (R01234, EC 3.1.4.17). Catalysed by 3',5'-cyclic-nucleotide phosphodiesterase: CH54_1160.
  GTP => dGTP. GTP + Formate <=> dGTP + CO2 + H2O (R11633, EC 1.1.98.6). Catalysed by ribonucleoside-triphosphate reductase (formate): nrdD.
  ITP => IDP. ITP + H2O <=> IDP + Orthophosphate (R00719, EC 3.6.1.73). Catalysed by inosine/xanthosine triphosphatase: CH54_1853.
  IDP <=> ITP. ATP + IDP <=> ADP + ITP (R00722, EC 2.7.4.6). Catalysed by nucleoside-diphosphate kinase: CH54_1453.
  ITP => IMP. ITP + H2O <=> IMP + Diphosphate (R00720, EC 3.6.1.66). Catalysed by XTP/dITP diphosphohydrolase: rdgB; nucleoside triphosphate diphosphatase: CH54_1709.
  ADP-ribose => D-Ribose 5-phosphate. ADP-ribose + H2O <=> AMP + D-Ribose 5-phosphate (R01054, EC 3.6.1.13, 3.6.1.-). Catalysed by ADP-ribose diphosphatase: CH54_3122; ADP compounds hydrolase: CH54_2313.
  alpha-D-Ribose 1-phosphate <=> D-Ribose 5-phosphate (R01057, EC 5.4.2.2, 5.4.2.7). Catalysed by phosphoglucomutase: pgm (CH54_1171); phosphopentomutase: CH54_3716, deoB (CH54_1866).
  XTP => Xanthosine 5'-phosphate. XTP + H2O <=> Xanthosine 5'-phosphate + Diphosphate (R02720, EC 3.6.1.66). Catalysed by XTP/dITP diphosphohydrolase: rdgB.
  dIDP <=> dITP. ATP + dIDP <=> ADP + dITP (R03530, EC 2.7.4.6). Catalysed by nucleoside-diphosphate kinase: CH54_1453.
  dITP => 2'-Deoxyinosine 5'-phosphate. dITP + H2O <=> 2'-Deoxyinosine 5'-phosphate + Diphosphate (R03531, EC 3.6.1.66). Catalysed by XTP/dITP diphosphohydrolase: rdgB.
  2',3'-Cyclic AMP => 3'-AMP. 2',3'-Cyclic AMP + H2O <=> 3'-AMP (R03537, EC 3.1.4.16). Catalysed by 2',3'-cyclic-nucleotide 2'-phosphodiesterase / 3'-nucleotidase: CH54_1143, cpdB (CH54_2016).
  3'-AMP => Adenosine. 3'-AMP + H2O <=> Adenosine + Orthophosphate (R01562, EC 3.1.3.6). Catalysed by 2',3'-cyclic-nucleotide 2'-phosphodiesterase / 3'-nucleotidase: CH54_1143, cpdB; 5'/3'-nucleotidase: surE.
  2',3'-Cyclic GMP => Guanosine 3'-phosphate. 2',3'-Cyclic GMP + H2O <=> Guanosine 3'-phosphate (R05135, EC 3.1.4.16). Catalysed by 2',3'-cyclic-nucleotide 2'-phosphodiesterase / 3'-nucleotidase: CH54_1143, cpdB.
  Guanosine 3'-phosphate => Guanosine. Guanosine 3'-phosphate + H2O <=> Guanosine + Orthophosphate (R02148, EC 3.1.3.6). Catalysed by 2',3'-cyclic-nucleotide 2'-phosphodiesterase / 3'-nucleotidase: CH54_1143, cpdB; 5'/3'-nucleotidase: surE.
  Sulfate => Adenylyl sulfate. ATP + Sulfate <=> Diphosphate + Adenylyl sulfate (R00529, EC 2.7.7.4). Catalysed by sulfate adenylyltransferase subunit 1: cysN (CH54_1693); sulfate adenylyltransferase subunit 2: cysD (CH54_1694).
  Adenylyl sulfate => 3'-Phosphoadenylyl sulfate. ATP + Adenylyl sulfate <=> ADP + 3'-Phosphoadenylyl sulfate (R00509, EC 2.7.1.25). Catalysed by adenylylsulfate kinase: cysC (CH54_1692).

This pathway is Purine metabolism - Yersinia rochesterensis.
KEGG pathway ykr00230
Class: Metabolism > Nucleotide metabolism

Modules complete in this genome:
  De novo purine biosynthesis, PRPP + glutamine => IMP (M00048)
  Adenine ribonucleotide biosynthesis, IMP => ADP,ATP (M00049)
  Guanine ribonucleotide biosynthesis, IMP => GDP,GTP (M00050)
  Deoxyribonucleotide biosynthesis, ADP/GDP/CDP/UDP => dATP/dGTP/dCTP/dUTP (M00053)
  PRPP biosynthesis, ribose-5P => PRPP (M00005)
